Tricarboxylic acid cycle in Kribbella qitaiheensis

Class: Carbohydrate metabolism. Proteins placed by automatic annotation (unreviewed entries).

Sub-pathway: isocitrate from oxaloacetate
Step 1 of 2: citrate synthase (unknown stereospecificity) (EC 2.3.3.16); citrate (Si)-synthase (EC 2.3.3.1). Genes: F1D05_07195 (A0A7G6WUR5), F1D05_15100 (A0A7G6WYD0)
  oxaloacetate + acetyl-CoA + H2O = citrate + CoA + H(+) [RHEA:16845]
Step 2 of 2: aconitate hydratase (EC 4.2.1.3). Genes: acnA (F1D05_36780, A0A7G6X878)
  citrate = D-threo-isocitrate [RHEA:10336]

Sub-pathway: succinyl-CoA from 2-oxoglutarate (dehydrogenase route)
Step 1 of 1: dihydrolipoyllysine-residue succinyltransferase (EC 2.3.1.61); oxoglutarate dehydrogenase (succinyl-transferring) (EC 1.2.4.2). Genes: F1D05_08820 (A0A7G6X9D2)
  N(6)-[(R)-dihydrolipoyl]-L-lysyl-[protein] + succinyl-CoA = N(6)-[(R)-S(8)-succinyldihydrolipoyl]-L-lysyl-[protein] + CoA [RHEA:15213]
  N(6)-[(R)-lipoyl]-L-lysyl-[protein] + 2-oxoglutarate + H(+) = N(6)-[(R)-S(8)-succinyldihydrolipoyl]-L-lysyl-[protein] + CO2 [RHEA:12188]

Sub-pathway: succinate from succinyl-CoA (ligase route)
Step 1 of 1: succinate--CoA ligase (ADP-forming) (EC 6.2.1.5); succinate--CoA ligase (GDP-forming) (EC 6.2.1.4). Genes: sucC (F1D05_26120, A0A7G6X3D7), sucD (F1D05_26125, A0A7G6X3D8)
  succinate + ATP + CoA = succinyl-CoA + ADP + phosphate [RHEA:17661]
  GTP + succinate + CoA = succinyl-CoA + GDP + phosphate [RHEA:22120]

Sub-pathway: fumarate from succinate (eukaryal route)
Step 1 of 1: succinate dehydrogenase (EC 1.3.5.1). Genes: F1D05_26515 (A0A7G6X3K2)
  a quinone + succinate = fumarate + a quinol [RHEA:40523]

Sub-pathway: (S)-malate from fumarate
Step 1 of 1: fumarate hydratase (EC 4.2.1.2). Genes: fumC (F1D05_12205, A0A7G6WX13)
  (S)-malate = fumarate + H2O [RHEA:12460]

Not placed at a step:
Other members. Genes: F1D05_07200 (A0A7G6WUR6), F1D05_14020 (A0A7G6WXV2)
